Pantothenate and CoA biosynthesis - Thermococcus pacificus
KEGG pathway tpaf00770
Organism: Thermococcus pacificus (Prokaryotes > Archaea > Methanobacteriota > Thermococcus)
The steps and any description are KEGG's general ones. This genome's genes are matched to them by orthology.
Class: Metabolism > Metabolism of cofactors and vitamins

Coenzyme A biosynthesis, archaea, 2-oxoisovalerate => 4-phosphopantoate => CoA (module M00914, complete in this genome)
(1) 3-Methyl-2-oxobutanoic acid => 2-Dehydropantoate. 5,10-Methylenetetrahydrofolate + 3-Methyl-2-oxobutanoic acid + H2O <=> Tetrahydrofolate + 2-Dehydropantoate (R01226, EC 2.1.2.11). Catalysed by 3-methyl-2-oxobutanoate hydroxymethyltransferase: A3L08_07520.
(2) 2-Dehydropantoate <=> (R)-Pantoate. (R)-Pantoate + NADP+ <=> 2-Dehydropantoate + NADPH + H+ (R02472, EC 1.1.1.169). Catalysed by 2-dehydropantoate 2-reductase: A3L08_01255.
(3) (R)-Pantoate => (R)-4-Phosphopantoate. ATP + (R)-Pantoate <=> ADP + (R)-4-Phosphopantoate (R09378, EC 2.7.1.169). Catalysed by pantoate kinase: A3L08_01515.
(4) (R)-4-Phosphopantoate => D-4'-Phosphopantothenate. ATP + (R)-4-Phosphopantoate + beta-Alanine <=> AMP + Diphosphate + D-4'-Phosphopantothenate (R09379, EC 6.3.2.36). Catalysed by 4-phosphopantoate---beta-alanine ligase: A3L08_00770.
(5) D-4'-Phosphopantothenate => (R)-4'-Phosphopantothenoyl-L-cysteine. CTP + D-4'-Phosphopantothenate + L-Cysteine <=> CMP + Diphosphate + (R)-4'-Phosphopantothenoyl-L-cysteine (R04231, EC 6.3.2.5). Catalysed by phosphopantothenoylcysteine decarboxylase / phosphopantothenate---cysteine ligase: A3L08_07840.
(6) (R)-4'-Phosphopantothenoyl-L-cysteine => Pantetheine 4'-phosphate. (R)-4'-Phosphopantothenoyl-L-cysteine <=> Pantetheine 4'-phosphate + CO2 (R03269, EC 4.1.1.36). Catalysed by phosphopantothenoylcysteine decarboxylase / phosphopantothenate---cysteine ligase: A3L08_07840.
(7) Pantetheine 4'-phosphate <=> Dephospho-CoA. ATP + Pantetheine 4'-phosphate <=> Diphosphate + Dephospho-CoA (R03035, EC 2.7.7.3). Catalysed by pantetheine-phosphate adenylyltransferase: A3L08_01990.
(8) Dephospho-CoA => CoA. GTP + Dephospho-CoA <=> GDP + CoA (R12608, EC 2.7.1.237). Catalysed by GTP-dependent dephospho-CoA kinase: A3L08_03370.

Further reactions
- L-Aspartate => beta-Alanine. L-Aspartate <=> beta-Alanine + CO2 (R00489, EC 4.1.1.11). Catalysed by tyrosine decarboxylase / aspartate 1-decarboxylase: A3L08_02375.
- Dephospho-CoA => CoA. ATP + Dephospho-CoA <=> ADP + CoA (R00130, EC 2.7.1.24). Catalysed by dephospho-CoA kinase: A3L08_01100.
- Pyruvate => (S)-2-Acetolactate. (S)-2-Acetolactate + CO2 <=> 2 Pyruvate (R00226, EC 2.2.1.6). Catalysed by acetolactate synthase I/III small subunit: A3L08_00405.

Modules complete in this genome
- Coenzyme A biosynthesis, archaea, 2-oxoisovalerate => 4-phosphopantoate => CoA (M00914)
